A KEGG organism pathway
Organism: Salvia miltiorrhiza (redroot sage) (Eukaryotes > Plants > Eudicots > Mint family)
Derived from the reference map by orthology, which does not show that the pathway is active here.

[Reaction sequence 1]
1) D-Ribulose 1,5-bisphosphate => 2-Phosphoglycolate + 3-Phospho-D-glycerate. D-Ribulose 1,5-bisphosphate + Oxygen <=> 3-Phospho-D-glycerate + 2-Phosphoglycolate (R03140, EC 4.1.1.39). Catalysed by ribulose-bisphosphate carboxylase large chain: rbcL (14676020), rbcL (18126268); ribulose-bisphosphate carboxylase small chain: 131020307, 131020308, 131020309.
2) 2-Phosphoglycolate => Glycolate. 2-Phosphoglycolate + H2O <=> Glycolate + Orthophosphate (R01334, EC 3.1.3.18). Catalysed by phosphoglycolate phosphatase: 130985941, 131001871.
3) Glycolate + Oxygen <=> Glyoxylate + Hydrogen peroxide (R00475, EC 1.1.3.15). Catalysed by (S)-2-hydroxy-acid oxidase: 130985188, 131012093, 131012157.
4) Hydrogen peroxide => Oxygen. 2 Hydrogen peroxide <=> Oxygen + 2 H2O (R00009, EC 1.11.1.6). Catalysed by catalase: 130995012, 131010978.
5) From the product of step 3: Glyoxylate + L-Glutamate => 2-Oxoglutarate + Glycine. Glycine + 2-Oxoglutarate <=> Glyoxylate + L-Glutamate (R00372, EC 2.6.1.4, 2.6.1.44). Catalysed by alanine-glyoxylate transaminase / serine-glyoxylate transaminase / serine-pyruvate transaminase: 131006822; glutamate--glyoxylate aminotransferase: 131025328.
* Alternative to step 5: Glyoxylate => Glycine. L-Alanine + Glyoxylate <=> Pyruvate + Glycine (R00369, EC 2.6.1.44). Catalysed by alanine-glyoxylate transaminase / serine-glyoxylate transaminase / serine-pyruvate transaminase: 131006822; glutamate--glyoxylate aminotransferase: 131025328.
6) Glycine => L-Serine. 5,10-Methylenetetrahydrofolate + Glycine + H2O <=> Tetrahydrofolate + L-Serine (R00945, EC 2.1.2.1). Catalysed by glycine hydroxymethyltransferase: 131010621, 130986734, 131001323, 131001763, 131019027, 130991382.
7) L-Serine + Glyoxylate <=> Hydroxypyruvate + Glycine (R00588, EC 2.6.1.45). Catalysed by alanine-glyoxylate transaminase / serine-glyoxylate transaminase / serine-pyruvate transaminase: 131006822.
8) Hydroxypyruvate => D-Glycerate. D-Glycerate + NAD+ <=> Hydroxypyruvate + NADH + H+ (R01388, EC 1.1.1.29, 1.1.1.81). Catalysed by glycerate dehydrogenase: 131013402, 131013433; glyoxylate/hydroxypyruvate reductase: 131026344. Alternatively: D-Glycerate + NADP+ <=> Hydroxypyruvate + NADPH + H+ (R01392, EC 1.1.1.79, 1.1.1.81). Catalysed by glyoxylate/hydroxypyruvate reductase: 131026344; glyoxylate/succinic semialdehyde reductase: 131013148, 131006507.
9) D-Glycerate => 3-Phospho-D-glycerate. ATP + D-Glycerate <=> ADP + 3-Phospho-D-glycerate (R01514, EC 2.7.1.31). Catalysed by D-glycerate 3-kinase: 130992379.
10) From the product of step 7: Glycine => Ammonia. Glycine + Tetrahydrofolate + NAD+ <=> 5,10-Methylenetetrahydrofolate + Ammonia + CO2 + NADH + H+ (R01221, EC 1.4.1.27). Catalysed by glycine cleavage system P protein (glycine dehydrogenase): 130994794, 130994795; dihydrolipoyl dehydrogenase: 130997493, 131003128, 131021055, 131021059; glycine cleavage system T protein (aminomethyltransferase): 130985809; glycine cleavage system H protein: 131026275, 131013040, 131019921, 130988714.

[Reaction sequence 2]
1) Acetyl-CoA + Oxaloacetate <=> Citrate. Citrate + CoA <=> Acetyl-CoA + H2O + Oxaloacetate (R00351, EC 2.3.3.1). Catalysed by citrate synthase: 131009090, 131012260.
2) Citrate <=> cis-Aconitate. Citrate <=> cis-Aconitate + H2O (R01325, EC 4.2.1.3). Catalysed by aconitate hydratase: 131024313, 131009346.
3) cis-Aconitate <=> Isocitrate. Isocitrate <=> cis-Aconitate + H2O (R01900, EC 4.2.1.3). Catalysed by aconitate hydratase: 131024313, 131009346.
4) Isocitrate => Glyoxylate. Isocitrate <=> Succinate + Glyoxylate (R00479, EC 4.1.3.1). Catalysed by isocitrate/methylisocitrate lyase: 131009210.
5) Acetyl-CoA + Glyoxylate <=> (S)-Malate. (S)-Malate + CoA <=> Acetyl-CoA + H2O + Glyoxylate (R00472, EC 2.3.3.9). Catalysed by malate synthase: 130994342, 130994343, 131011365, 131021608, 131021635.
6) (S)-Malate <=> Oxaloacetate. (S)-Malate + NAD+ <=> Oxaloacetate + NADH + H+ (R00342, EC 1.1.1.37). Catalysed by malate dehydrogenase: 130999789, 131001199, 131020616; malate dehydrogenase: 131008965, 131012052, 131012055, 131001798, 131020408, 131005213.

[Further reactions]
* Acetyl-CoA => Acetoacetyl-CoA. 2 Acetyl-CoA <=> CoA + Acetoacetyl-CoA (R00238, EC 2.3.1.9). Catalysed by acetyl-CoA C-acetyltransferase: 131009528, 130985934.
* Formate <=> CO2. Formate + NAD+ <=> H+ + CO2 + NADH (R00519, EC 1.17.1.9). Catalysed by formate dehydrogenase: 130989411.
* Glycolate <=> Glyoxylate. Glycolate + NADP+ <=> Glyoxylate + NADPH + H+ (R00465, EC 1.1.1.79). Catalysed by glyoxylate/hydroxypyruvate reductase: 131026344; glyoxylate/succinic semialdehyde reductase: 131013148, 131006507.
* Glycolate <=> Glyoxylate. Glycolate + NAD+ <=> Glyoxylate + NADH + H+ (R00717, EC 1.1.1.29). Catalysed by glycerate dehydrogenase: 131013402, 131013433.
* L-Glutamate => L-Glutamine. ATP + L-Glutamate + Ammonia <=> ADP + Orthophosphate + L-Glutamine (R00253, EC 6.3.1.2). Catalysed by glutamine synthetase: 130987957, 131001629, 131020940, 131021923, 130991576.
* L-Glutamine + 2-Oxoglutarate => L-Glutamate. 2 L-Glutamate + 2 Oxidized ferredoxin <=> L-Glutamine + 2-Oxoglutarate + 2 Reduced ferredoxin + 2 H+ (R00021, EC 1.4.7.1). Catalysed by glutamate synthase (ferredoxin): 131002714.
* Acetate => Acetyl-CoA. ATP + Acetate + CoA <=> AMP + Diphosphate + Acetyl-CoA (R00235, EC 6.2.1.1). Catalysed by acetyl-CoA synthetase: 131015973; acetate/butyrate---CoA ligase: 131025600, 131003133, 131021018.
* N-Formylderivatives => Formate. Formamide + H2O <=> Formate + Ammonia (R00524, EC 3.5.1.49). Catalysed by formamidase: 131021541.
* N-Formylderivatives => Formate. 10-Formyltetrahydrofolate + H2O <=> Formate + Tetrahydrofolate (R00944, EC 3.5.1.10). Catalysed by formyltetrahydrofolate deformylase: 131004366.

[Compounds on the reference map, across all species]
Oxygen; CO2; Ammonia; Pyruvate; Acetyl-CoA; L-Glutamate; 2-Oxoglutarate; Hydrogen peroxide; Acetate; Oxaloacetate; Glycine; Succinate; Glyoxylate; Formate; L-Glutamine; L-Serine; Succinyl-CoA; Propanoyl-CoA; Glycerone phosphate; Butanoyl-CoA; (S)-Malate; Citrate; Glycolate; Hydroxypyruvate; 3-Phospho-D-glycerate; Oxalate; D-Glycerate; Glycolaldehyde; Isocitrate; Oxalyl-CoA; Acetoacetyl-CoA; cis-Aconitate; meso-Tartaric acid; 2-Phospho-D-glycerate; (S)-Methylmalonyl-CoA; Formyl-CoA; Crotonoyl-CoA; Pentanoyl-CoA; (R,R)-Tartaric acid; Dihydroxyfumarate; 2-Phosphoglycolate; 4-Hydroxy-2-oxoglutarate; 2-Hydroxy-3-oxopropanoate; D-Ribulose 1,5-bisphosphate; (R)-Methylmalonyl-CoA; Ethylene glycol; Mesaconate; 3-Ethylmalate; 3-Oxalomalate; 3-Propylmalate; Formyl phosphate; 2-Hydroxy-3-oxoadipate; 2-Hydroxy-3-oxosuccinate; trans-2,3-Epoxysuccinate; (R)-3-Hydroxybutanoyl-CoA; L-threo-3-Methylaspartate; L-Malyl-CoA; L-erythro-3-Methylmalyl-CoA; 2-Methylfumaryl-CoA; N-Formylderivatives; (2S)-Ethylmalonyl-CoA; (2S)-Methylsuccinyl-CoA; (2R)-Ethylmalonyl-CoA; D-Ribulose 1-phosphate

Name of this pathway: Glyoxylate and dicarboxylate metabolism - Salvia miltiorrhiza (redroot sage)
KEGG pathway smil00630
Class: Metabolism > Carbohydrate metabolism

[Modules complete in this genome]
* Glyoxylate cycle (M00012)
* Glycine cleavage system (M00621)
* Photorespiration (M00532)

[Related pathways]
* Glycolysis / Gluconeogenesis; Citrate cycle (TCA cycle); Pentose phosphate pathway; Ascorbate and aldarate metabolism; Fatty acid degradation; Purine metabolism; Alanine, aspartate and glutamate metabolism; Glycine, serine and threonine metabolism; Pyruvate metabolism; Carbon fixation by Calvin cycle; Vitamin B6 metabolism; Nitrogen metabolism
